# Citrate cycle (TCA cycle) - Kwoniella dendrophila
KEGG pathway kep00020
Organism: Kwoniella dendrophila (Eukaryotes > Fungi > Basidiomycetes > Tremellomycetes)
Derived from the reference map by orthology, which does not show that the pathway is active here.
Class: Metabolism > Carbohydrate metabolism

Citrate cycle (TCA cycle, Krebs cycle) (module M00009, complete in this genome)
1) Acetyl-CoA + Oxaloacetate <=> Citrate. Citrate + CoA <=> Acetyl-CoA + H2O + Oxaloacetate (R00351, EC 2.3.3.1). Catalysed by citrate synthase: L201_004449 (91095119).
2) Citrate <=> Isocitrate. Citrate <=> cis-Aconitate + H2O (R01325, EC 4.2.1.3). Catalysed by aconitate hydratase: L201_003519 (91094189). Then: Isocitrate <=> cis-Aconitate + H2O (R01900, EC 4.2.1.3). Catalysed by aconitate hydratase: L201_003519. Alternatively: Citrate <=> Isocitrate (R01324, EC 4.2.1.3). Catalysed by aconitate hydratase: L201_003519.
3) Isocitrate => 2-Oxoglutarate. Isocitrate + NADP+ <=> Oxalosuccinate + NADPH + H+ (R01899, EC 1.1.1.42). Catalysed by isocitrate dehydrogenase: L201_004801 (91095471). Then: Oxalosuccinate <=> 2-Oxoglutarate + CO2 (R00268, EC 1.1.1.42). Catalysed by isocitrate dehydrogenase: L201_004801. Alternatively: Isocitrate + NADP+ <=> 2-Oxoglutarate + CO2 + NADPH + H+ (R00267, EC 1.1.1.42). Catalysed by isocitrate dehydrogenase: L201_004801. Alternatively: Isocitrate + NAD+ <=> 2-Oxoglutarate + CO2 + NADH + H+ (R00709, EC 1.1.1.41). Catalysed by isocitrate dehydrogenase (NAD+): L201_001583 (91092255), L201_005095 (91095765).
4) 2-Oxoglutarate + Enzyme N6-(lipoyl)lysine => [Dihydrolipoyllysine-residue succinyltransferase] S-succinyldihydrolipoyllysine. 2-Oxoglutarate + Thiamin diphosphate <=> 3-Carboxy-1-hydroxypropyl-ThPP + CO2 (R00621, EC 1.2.4.2). Catalysed by 2-oxoglutarate dehydrogenase E1 component: L201_000235 (91090907). Then: 3-Carboxy-1-hydroxypropyl-ThPP + Enzyme N6-(lipoyl)lysine <=> [Dihydrolipoyllysine-residue succinyltransferase] S-succinyldihydrolipoyllysine + Thiamin diphosphate (R03316, EC 1.2.4.2). Catalysed by 2-oxoglutarate dehydrogenase E1 component: L201_000235. Alternatively: 2-Oxoglutarate + Enzyme N6-(lipoyl)lysine <=> [Dihydrolipoyllysine-residue succinyltransferase] S-succinyldihydrolipoyllysine + CO2 (R01700, EC 1.2.4.2). Catalysed by 2-oxoglutarate dehydrogenase E1 component: L201_000235.
5) [Dihydrolipoyllysine-residue succinyltransferase] S-succinyldihydrolipoyllysine <=> Succinyl-CoA + Enzyme N6-(dihydrolipoyl)lysine. Succinyl-CoA + Enzyme N6-(dihydrolipoyl)lysine <=> CoA + [Dihydrolipoyllysine-residue succinyltransferase] S-succinyldihydrolipoyllysine (R02570, EC 2.3.1.61). Catalysed by 2-oxoglutarate dehydrogenase E2 component (dihydrolipoamide succinyltransferase): L201_000167 (91090839).
6) Enzyme N6-(dihydrolipoyl)lysine <=> Enzyme N6-(lipoyl)lysine. Enzyme N6-(dihydrolipoyl)lysine + NAD+ <=> Enzyme N6-(lipoyl)lysine + NADH + H+ (R07618, EC 1.8.1.4). Catalysed by dihydrolipoyl dehydrogenase: L201_002128 (91092800).
7) Succinyl-CoA <=> Succinate. GTP + Succinate + CoA <=> GDP + Orthophosphate + Succinyl-CoA (R00432, EC 6.2.1.4). Catalysed by succinyl-CoA synthetase alpha subunit: L201_005405 (91096075); succinyl-CoA synthetase beta subunit: L201_007022 (91097691). Alternatively: ITP + Succinate + CoA <=> IDP + Orthophosphate + Succinyl-CoA (R00727, EC 6.2.1.4). Catalysed by succinyl-CoA synthetase alpha subunit: L201_005405; succinyl-CoA synthetase beta subunit: L201_007022.
8) Succinate <=> Fumarate. Quinone + Succinate <=> Hydroquinone + Fumarate (R02164, EC 1.3.5.1). Catalysed by succinate dehydrogenase (ubiquinone) flavoprotein subunit: L201_006561 (91097230); succinate dehydrogenase (ubiquinone) iron-sulfur subunit: L201_007805 (91098473); succinate dehydrogenase (ubiquinone) cytochrome b560 subunit: L201_004113 (91094783); succinate dehydrogenase (ubiquinone) membrane anchor subunit: L201_000094 (91090766).
9) Fumarate <=> (S)-Malate. (S)-Malate <=> Fumarate + H2O (R01082, EC 4.2.1.2). Catalysed by fumarate hydratase, class II: L201_002599 (91093271).
10) (S)-Malate <=> Oxaloacetate. (S)-Malate + NAD+ <=> Oxaloacetate + NADH + H+ (R00342, EC 1.1.1.37). Catalysed by malate dehydrogenase: L201_007740 (91098408), L201_007806 (91098474).

Pyruvate oxidation, pyruvate => acetyl-CoA (module M00307, complete in this genome)
1) Pyruvate + Thiamin diphosphate => 2-(alpha-Hydroxyethyl)thiamine diphosphate. Pyruvate + Thiamin diphosphate <=> 2-(alpha-Hydroxyethyl)thiamine diphosphate + CO2 (R00014, EC 1.2.4.1). Catalysed by pyruvate dehydrogenase E1 component subunit alpha: L201_002279 (91092951); pyruvate dehydrogenase E1 component subunit beta: L201_007597 (91098265).
2) 2-(alpha-Hydroxyethyl)thiamine diphosphate + Enzyme N6-(lipoyl)lysine <=> [Dihydrolipoyllysine-residue acetyltransferase] S-acetyldihydrolipoyllysine + Thiamin diphosphate (R03270, EC 1.2.4.1). Catalysed by pyruvate dehydrogenase E1 component subunit alpha: L201_002279; pyruvate dehydrogenase E1 component subunit beta: L201_007597.
3) [Dihydrolipoyllysine-residue acetyltransferase] S-acetyldihydrolipoyllysine <=> Acetyl-CoA + Enzyme N6-(dihydrolipoyl)lysine. Acetyl-CoA + Enzyme N6-(dihydrolipoyl)lysine <=> CoA + [Dihydrolipoyllysine-residue acetyltransferase] S-acetyldihydrolipoyllysine (R02569, EC 2.3.1.12). Catalysed by pyruvate dehydrogenase E2 component (dihydrolipoyllysine-residue acetyltransferase): L201_003801 (91094471).
  Alternative to steps 1-3: Pyruvate => Acetyl-CoA. Pyruvate + CoA + NAD+ <=> Acetyl-CoA + CO2 + NADH + H+ (R00209, EC 1.2.1.104). Catalysed by pyruvate dehydrogenase E1 component subunit alpha: L201_002279; pyruvate dehydrogenase E1 component subunit beta: L201_007597; dihydrolipoyl dehydrogenase: L201_002128; pyruvate dehydrogenase E2 component (dihydrolipoyllysine-residue acetyltransferase): L201_003801.
4) Enzyme N6-(dihydrolipoyl)lysine <=> Enzyme N6-(lipoyl)lysine. Reaction R07618 (L201_002128), as in step 6 of module M00009.

Further reactions
  Acetyl-CoA + Oxaloacetate <=> Citrate. ATP + Citrate + CoA <=> ADP + Orthophosphate + Acetyl-CoA + Oxaloacetate (R00352, EC 2.3.3.8). Catalysed by ATP citrate (pro-S)-lyase: L201_001777 (91092449).
  Oxaloacetate => Phosphoenolpyruvate. ATP + Oxaloacetate <=> ADP + Phosphoenolpyruvate + CO2 (R00341, EC 4.1.1.49). Catalysed by phosphoenolpyruvate carboxykinase (ATP): L201_006614 (91097283).
  Pyruvate => Oxaloacetate. ATP + Pyruvate + HCO3- <=> ADP + Orthophosphate + Oxaloacetate (R00344, EC 6.4.1.1). Catalysed by pyruvate carboxylase: L201_006092 (91096762).

Modules complete in this genome
  Citrate cycle, first carbon oxidation, oxaloacetate => 2-oxoglutarate (M00010)
  Citrate cycle, second carbon oxidation, 2-oxoglutarate => oxaloacetate (M00011)
  Gluconeogenesis, oxaloacetate => fructose-6P (M00003)
  Citrate cycle (TCA cycle, Krebs cycle) (M00009)
  Pyruvate oxidation, pyruvate => acetyl-CoA (M00307)
